Gut microbiome atlas model msp_0788: Benzoate degradation
Organism: unclassified Rhodospirillaceae (metagenomic species pangenome msp_0788)
3 reactions.
The model file names no subsystems; reactions are grouped by the subsystem or pathway that their identifiers have in BiGG, VMH, KEGG or MetaCyc, so a group may be only a fragment of its pathway.

- NADPH + O2 + 2 H+ + 4-Hydroxybenzoate => H2O + NADP + CO2 + Quinol in the cytosol. 4-hydroxybenzoate,NADPH:oxygen oxidoreductase (1-hydroxylating, (EC 1.14.13.64), no gene assigned.
- H+ + Glutaconyl-1-CoA => CO2 + Crotonyl-CoA in the cytosol. Glutaconyl-1-CoA carboxy-lyase (EC 4.1.1.70), no gene assigned.
- H+ + 4-Carboxymuconolactone <=> CO2 + 3-oxoadipate-enol-lactone in the cytosol. 4-Carboxymuconolactone carboxy-lyase (EC 4.1.1.44), no gene assigned.